Organism: Paramuribaculum intestinale DSM 100764, genome GCF_030759015.1 (Bacteroidota); 1 of 2 orthologous groups of one pathway present.

- AsnA, Asparagine synthetase A (COG2502; EC 6.3.1.1): NF347_RS12145 (WP_107035382.1, 344 aa)
Not found in this genome: AsnB (COG0367)

Pathway or system: Asparagine biosynthesis.
